# Cytoskeleton organisation > microfilament network > actin polymerisation > formin actin filament elongation factor activities

Organism: Physcomitrium patens
Source: MapMan bin assignment (MapMan store resource 542)

Cytoskeleton organisation > microfilament network > actin polymerisation > formin actin filament elongation factor activities > group-I formin (6):
- pp3c23_15670v3.1
- pp3c8_18850v3.1
- pp3c18_4770v3.1
- pp3c22_15110v3.1
- pp3c17_2120v3.1
- pp3c8_18820v3.1

Cytoskeleton organisation > microfilament network > actin polymerisation > formin actin filament elongation factor activities > group-II formin (2):
pp3c4_16430v3.1 pp3c12_4420v3.1

Identifier: 20.2.2.6
Parent bin: Cytoskeleton organisation > microfilament network > actin polymerisation
Child terms with annotated genes: Cytoskeleton organisation > microfilament network > actin polymerisation > formin actin filament elongation factor activities > group-I formin (6); Cytoskeleton organisation > microfilament network > actin polymerisation > formin actin filament elongation factor activities > group-II formin (2)
